Organism: Komagataeibacter rhaeticus. Proteins placed by automatic annotation (unreviewed entries).

Other members. Genes: GWK63_01255 (A0A858JME1)

Pathway: osmoregulated periplasmic glucan (OPG) biosynthesis (glycan metabolism) in Komagataeibacter rhaeticus.
